Solute transport > carrier-mediated transport > APC superfamily > NCS-1 family
Brassica napus, MapMan bin assignment (PLAZA 5.0)

Identifier: 24.2.3.2
Parent bin: Solute transport > carrier-mediated transport > APC superfamily
Child terms with annotated genes: Solute transport > carrier-mediated transport > APC superfamily > NCS-1 family > nucleobase cation transporter (PLUTO) (2)

Solute transport > carrier-mediated transport > APC superfamily > NCS-1 family > nucleobase cation transporter (PLUTO) (2):
- C03p01590
- A03p01230
